Protoheme biosynthesis in Mycobacterium ulcerans Agy99

Class: Porphyrin-containing compound metabolism. Proteins placed by automatic annotation (unreviewed entries).

Member: coproporphyrinogen III oxidase (coproporphyrin-forming) (EC 1.3.3.15). Genes: hemY (MUL_3311, A0PT33)
  coproporphyrinogen III + 3 O2 = coproporphyrin III + 3 H2O2 [RHEA:43436]
